RNA polymerase - Thamnophis sirtalis (common garter snake)
KEGG pathway tsr03020
Organism: Thamnophis sirtalis (common garter snake) (Eukaryotes > Animals > Reptiles > Squamata)
Projected from a reference pathway through KEGG orthologs, so not all of it need apply to this organism.
Only part of this genome's gene assignments is listed here.
Class: Genetic Information Processing > Transcription

Genes:
* POLR1H (106550292): DNA-directed RNA polymerase I subunit RPA12 [K03000]
* POLR1B (106538006): DNA-directed RNA polymerase I subunit RPA2 [K03002; EC 2.7.7.6]
* POLR1F (106557211): DNA-directed RNA polymerase I subunit RPA43 [K03004]
* POLR1E (106557328): DNA-directed RNA polymerase I subunit RPA49 [K03005]
* POLR2A (106546071): DNA-directed RNA polymerase II subunit RPB1 [K03006; EC 2.7.7.6]
* POLR2L (106546586): DNA-directed RNA polymerases I, II, and III subunit RPABC5 [K03007]
* POLR2J (106549871): DNA-directed RNA polymerase II subunit RPB11-a isoform X1 [K03008]
* POLR2K (106544543): DNA-directed RNA polymerases I, II, and III subunit RPABC4 [K03009]
* POLR2B (106545784): DNA-directed RNA polymerase II subunit RPB2 [K03010; EC 2.7.7.6]
* POLR2D (106540906): DNA-directed RNA polymerase II subunit RPB4 [K03012]
* POLR2E (106545600): DNA-directed RNA polymerases I, II, and III subunit RPABC1 [K03013]
* POLR2F (106546795): DNA-directed RNA polymerases I, II, and III subunit RPABC2 [K03014]
* POLR2G (106538810): DNA-directed RNA polymerase II subunit RPB7 [K03015]
* POLR2H (106556135): DNA-directed RNA polymerases I, II, and III subunit RPABC3 [K03016]
* POLR3K (106552060): DNA-directed RNA polymerase III subunit RPC11 [K03019]
* POLR3B (106552422): DNA-directed RNA polymerase III subunit RPC2 [K03021; EC 2.7.7.6]
* POLR3H (106537929): DNA-directed RNA polymerase III subunit RPC8 [K03022]
* POLR3F (106538679): DNA-directed RNA polymerase III subunit RPC6 [K03025]
* POLR3D (106542562): DNA-directed RNA polymerase III subunit RPC4 [K03026]
* POLR1C (106541602): DNA-directed RNA polymerases I and III subunit RPAC1 [K03027]
* CRCP (106543823): DNA-directed RNA polymerase III subunit RPC9 [K25304]
